Pathway: Arginine biosynthesis - Mycobacterium dioxanotrophicus
KEGG pathway mdx00220
Organism: Mycobacterium dioxanotrophicus (Prokaryotes > Bacteria > Actinomycetota > Mycobacterium)
Derived from the reference map by orthology, which does not show that the pathway is active here.
Class: Metabolism > Amino acid metabolism

[Ornithine-ammonia cycle (module M00978, complete in this genome)]
(1) Ammonia => L-Glutamine. ATP + L-Glutamate + Ammonia <=> ADP + Orthophosphate + L-Glutamine (R00253, EC 6.3.1.2). Catalysed by glutamine synthetase: BTO20_00335, BTO20_16070, BTO20_34545, BTO20_34670, BTO20_13280, BTO20_13310, BTO20_22630, BTO20_03245.
(2) L-Glutamine => Carbamoyl phosphate. 2 ATP + L-Glutamine + HCO3- + H2O <=> 2 ADP + Orthophosphate + L-Glutamate + Carbamoyl phosphate (R00575, EC 6.3.5.5). Catalysed by carbamoyl-phosphate synthase large subunit: carB (BTO20_18760); carbamoyl-phosphate synthase small subunit: BTO20_18765.
(3) Carbamoyl phosphate => L-Citrulline. Carbamoyl phosphate + L-Ornithine <=> Orthophosphate + L-Citrulline (R01398, EC 2.1.3.3). Catalysed by ornithine carbamoyltransferase: BTO20_14550.
(4) L-Citrulline => N-(L-Arginino)succinate. ATP + L-Citrulline + L-Aspartate <=> AMP + Diphosphate + N-(L-Arginino)succinate (R01954, EC 6.3.4.5). Catalysed by argininosuccinate synthase: BTO20_14560.
(5) N-(L-Arginino)succinate => L-Arginine. N-(L-Arginino)succinate <=> Fumarate + L-Arginine (R01086, EC 4.3.2.1). Catalysed by argininosuccinate lyase: BTO20_14565.
(6) L-Arginine => CO2 + Ammonia. L-Arginine + 2 H2O <=> L-Ornithine + CO2 + 2 Ammonia (R13308, EC 3.5.3.27). Catalysed by arginine dihydrolase: BTO20_28630.

[Ornithine biosynthesis, glutamate => ornithine (module M00028, complete in this genome)]
(1) L-Glutamate => N-Acetyl-L-glutamate. Acetyl-CoA + L-Glutamate <=> CoA + N-Acetyl-L-glutamate (R00259, EC 2.3.1.1). Catalysed by amino-acid N-acetyltransferase: BTO20_22170; glutamate N-acetyltransferase / amino-acid N-acetyltransferase: BTO20_14535; N-acetylglutamate synthase: BTO20_31835.
(2) N-Acetyl-L-glutamate => N-Acetyl-L-glutamate 5-phosphate. ATP + N-Acetyl-L-glutamate <=> ADP + N-Acetyl-L-glutamate 5-phosphate (R02649, EC 2.7.2.8). Catalysed by acetylglutamate kinase: BTO20_14540.
(3) N-Acetyl-L-glutamate 5-phosphate => N-Acetyl-L-glutamate 5-semialdehyde. N-Acetyl-L-glutamate 5-semialdehyde + Orthophosphate + NADP+ <=> N-Acetyl-L-glutamate 5-phosphate + NADPH + H+ (R03443, EC 1.2.1.38). Catalysed by N-acetyl-gamma-glutamyl-phosphate reductase: BTO20_14530.
(4) N-Acetyl-L-glutamate 5-semialdehyde => N-Acetylornithine. N-Acetylornithine + 2-Oxoglutarate <=> N-Acetyl-L-glutamate 5-semialdehyde + L-Glutamate (R02283, EC 2.6.1.11). Catalysed by acetylornithine/N-succinyldiaminopimelate aminotransferase: BTO20_14545.
(5) N-Acetylornithine <=> L-Ornithine. N-Acetylornithine + L-Glutamate <=> L-Ornithine + N-Acetyl-L-glutamate (R02282, EC 2.3.1.35). Catalysed by glutamate N-acetyltransferase / amino-acid N-acetyltransferase: BTO20_14535.

[Further reactions]
* L-Glutamate <=> Ammonia. L-Glutamate + NAD+ + H2O <=> 2-Oxoglutarate + Ammonia + NADH + H+ (R00243, EC 1.4.1.2, 1.4.1.3). Catalysed by glutamate dehydrogenase (NAD(P)+): BTO20_32725, BTO20_33285, BTO20_02745; glutamate dehydrogenase: BTO20_11630.
* L-Glutamate <=> Ammonia. L-Glutamate + NADP+ + H2O <=> 2-Oxoglutarate + Ammonia + NADPH + H+ (R00248, EC 1.4.1.3, 1.4.1.4). Catalysed by glutamate dehydrogenase (NAD(P)+): BTO20_32725, BTO20_33285, BTO20_02745; glutamate dehydrogenase (NADP+): BTO20_07545.
* L-Arginine <=> L-Citrulline. L-Arginine + H2O <=> L-Citrulline + Ammonia (R00552, EC 3.5.3.6). Catalysed by arginine deiminase: BTO20_07495.
* L-Glutamine => Ammonia. L-Glutamine + H2O <=> L-Glutamate + Ammonia (R00256, EC 3.5.1.2, 6.3.5.5). Catalysed by carbamoyl-phosphate synthase large subunit: carB; carbamoyl-phosphate synthase small subunit: BTO20_18765; phosphoribosylformylglycinamidine synthase subunit PurQ / glutaminase: BTO20_30665.
* Urea <=> Urea-1-carboxylate. ATP + Urea + HCO3- <=> ADP + Orthophosphate + Urea-1-carboxylate (R00774, EC 6.3.4.6). Catalysed by urea/guanidine carboxylase: BTO20_24385.
* Urea-1-carboxylate => CO2. Urea-1-carboxylate + H2O <=> 2 CO2 + 2 Ammonia (R00005, EC 3.5.1.54). Catalysed by allophanate hydrolase: BTO20_24380.
* Urea => Ammonia + HCO3-. Urea + 2 H2O <=> HCO3- + 2 Ammonia (R13420, EC 3.5.1.5). Catalysed by urease subunit alpha: BTO20_15570, BTO20_16915; urease subunit beta: BTO20_15565; urease subunit gamma: BTO20_15560; urease subunit gamma/beta: BTO20_16920.
* 2-Oxoglutarate => L-Glutamate. L-Alanine + 2-Oxoglutarate <=> Pyruvate + L-Glutamate (R00258, EC 2.6.1.2). Catalysed by alanine-synthesizing transaminase: BTO20_32780.
* 2-Oxoglutarate => L-Glutamate. L-Aspartate + 2-Oxoglutarate <=> Oxaloacetate + L-Glutamate (R00355, EC 2.6.1.1). Catalysed by aspartate aminotransferase: BTO20_00360.

[Modules complete in this genome]
* Ornithine biosynthesis, glutamate => ornithine (M00028)
* Arginine biosynthesis, ornithine => arginine (M00844)
* Ornithine-ammonia cycle (M00978)
